# Phosphonate and phosphinate metabolism - Crassostrea virginica (eastern oyster)
KEGG pathway cvn00440
Organism: Crassostrea virginica (eastern oyster) (Eukaryotes > Animals > other Protostomes > Mollusks)
Genes are placed on KEGG's reference pathway by orthology. The organism may not use every step.
Class: Metabolism > Metabolism of other amino acids

Reactions
Phosphoenolpyruvate <=> 3-Phosphonopyruvate (R00661, EC 5.4.2.9). Catalysed by phosphoenolpyruvate phosphomutase: 111099182.
2-Aminoethylphosphonate => CMP-2-aminoethylphosphonate. CTP + 2-Aminoethylphosphonate <=> Diphosphate + CMP-2-aminoethylphosphonate (R04247, EC 2.7.7.14). Catalysed by ethanolamine-phosphate cytidylyltransferase: 111121266.
CMP-2-aminoethylphosphonate => Diacylglyceryl-2-aminoethylphosphonate. CMP-2-aminoethylphosphonate + 1,2-Diacyl-sn-glycerol <=> CMP + Diacylglyceryl-2-aminoethylphosphonate (R04920, EC 2.7.8.1). Catalysed by ethanolaminephosphotransferase: 111121318; choline/ethanolamine phosphotransferase: 111100381.
N-Trimethyl-2-aminoethylphosphonate => CMP-N-trimethyl-2-aminoethylphosphonate. CTP + N-Trimethyl-2-aminoethylphosphonate <=> Diphosphate + CMP-N-trimethyl-2-aminoethylphosphonate (R02590, EC 2.7.7.15). Catalysed by choline-phosphate cytidylyltransferase: 111132543.
CMP-N-trimethyl-2-aminoethylphosphonate => Diacylglyceryl-N-trimethyl-2-aminoethylphosphonate. CMP-N-trimethyl-2-aminoethylphosphonate + 1,2-Diacyl-sn-glycerol <=> CMP + Diacylglyceryl-N-trimethyl-2-aminoethylphosphonate (R04922, EC 2.7.8.2). Catalysed by choline/ethanolamine phosphotransferase: 111100381.
